(R)-pantothenate biosynthesis in Coleophoma cylindrospora

Class: Cofactor biosynthesis. Proteins placed by automatic annotation (unreviewed entries).

Sub-pathway: (R)-pantoate from 3-methyl-2-oxobutanoate
Step 1 of 2: 3-methyl-2-oxobutanoate hydroxymethyltransferase (EC 2.1.2.11). Genes: BP6252_06316 (A0A3D8RMP1)
  (6R)-5,10-methylene-5,6,7,8-tetrahydrofolate + 3-methyl-2-oxobutanoate + H2O = 2-dehydropantoate + (6S)-5,6,7,8-tetrahydrofolate [RHEA:11824]

Sub-pathway: (R)-pantothenate from (R)-pantoate and beta-alanine
Step 1 of 1: pantoate--beta-alanine ligase (AMP-forming) (EC 6.3.2.1). Genes: BP6252_08426 (A0A3D8R5X7)
  (R)-pantoate + beta-alanine + ATP = (R)-pantothenate + AMP + diphosphate + H(+) [RHEA:10912]
